Organism: Neotoma lepida. Proteins placed by automatic annotation (unreviewed entries).

Sub-pathway: (S)-lactate from pyruvate
Step 1 of 1: L-lactate dehydrogenase (EC 1.1.1.27). Genes: A6R68_09346 (A0A1A6G040), A6R68_07118 (A0A1A6GF02), A6R68_03604 (A0A1A6GQ92), A6R68_01126 (A0A1A6GXK9)
  (S)-lactate + NAD(+) = pyruvate + NADH + H(+) [RHEA:23444]

Pathway: pyruvate fermentation to lactate (fermentation) in Neotoma lepida.
